# Cytoskeleton organisation > microfilament network > actin-membrane compartment interaction > NET-type actin-membrane nexus protein families > actin-binding protein (NET3)

Organism: Miscanthus sinensis
Source: MapMan bin assignment (PLAZA 5.0)

Genes assigned to this bin (2):
- Misin04G386800
- MisinT506000

Identifier: 20.2.5.1.3
Parent bin: Cytoskeleton organisation > microfilament network > actin-membrane compartment interaction > NET-type actin-membrane nexus protein families
